Organism: Lepidothrix coronata. Proteins placed by automatic annotation (unreviewed entries).

Other members. Genes: ACACB (A0A6J0H6X2)

Pathway: malonyl-CoA biosynthesis (lipid metabolism) in Lepidothrix coronata.
